Organism: Prunus persica. Proteins placed by automatic annotation (unreviewed entries).

Member: molybdopterin-synthase adenylyltransferase (EC 2.7.7.80); molybdopterin synthase sulfurtransferase (EC 2.8.1.11). Genes: MOCS3 (PRUPE_4G221100, M5WMR5)
  [molybdopterin-synthase sulfur-carrier protein]-C-terminal Gly-Gly + ATP + H(+) = [molybdopterin-synthase sulfur-carrier protein]-C-terminal Gly-Gly-AMP + diphosphate [RHEA:43616]
  [molybdopterin-synthase sulfur-carrier protein]-C-terminal Gly-Gly-AMP + S-sulfanyl-L-cysteinyl-[cysteine desulfurase] + AH2 = [molybdopterin-synthase sulfur-carrier protein]-C-terminal-Gly-aminoethanethioate + L-cysteinyl-[cysteine desulfurase] + A + AMP + 2 H(+) [RHEA:48612]
Member: tRNA carboxymethyluridine synthase (EC 2.3.1.311). Genes: PRUPE_5G157100 (M5WQW0)
  uridine(34) in tRNA + acetyl-CoA + S-adenosyl-L-methionine + H2O = 5-(carboxymethyl)uridine(34) in tRNA + 5'-deoxyadenosine + L-methionine + CoA + 2 H(+) [RHEA:61020]
Other members. Genes: PRUPE_7G060900 (M5VWT1), PRUPE_6G206700 (M5WL09), PRUPE_1G076500 (M5X0U1), PRUPE_3G142900 (M5X5C8), PRUPE_2G231100 (M5X7Q7), PRUPE_1G200200 (M5XHG4), A0A097PMQ0, PRUPE_2G221200 (A0A251QJS3), NCS6 (PRUPE_1G356900, A0A251R8B5)

Pathway: 5-methoxycarbonylmethyl-2-thiouridine-tRNA biosynthesis (trna modification) in Prunus persica.
